Organism: Asparagus officinalis
Source: MapMan bin assignment (PLAZA 5.0)

Genes assigned to this bin (4):
evm.TU.AsparagusV1_01.2950.V1.1, evm.TU.AsparagusV1_02.565.V1.1, evm.TU.AsparagusV1_09.500.V1.1, evm.TU.AsparagusV1_04.1379.V1.1

MapMan bin: External stimuli response > symbiont > symbiosis signalling pathway > transcription factor (NIN)
Identifier: 26.10.1.8
Parent bin: External stimuli response > symbiont > symbiosis signalling pathway
